ethanol degradation II

Organism: Eutrema salsugineum
Source: EsalsugineumCyc enzyme list, placed on PMN pathways by enzyme name (computationally predicted pathway/genome database)

Identifier: PWY66-21
Pathway class: Ethanol Degradation
Evidence in the reference record: computational

Summary (from the reference record of this pathway):
Trees, unlike herbaceous and lower plants, seem to have constitutively high levels of alcohol dehydrogenase activity in their leaves. Ethanol, the substrate for this enzyme, has been detected in the xylem sap of poplar [PMID 16666209], and ethanol levels in the transpiration stream may rise after fermentation occurs in flooded roots. Trees may use alcohol dehydrogenase-dependent oxidative ethanol degradation to recover the carbon and energy that are invested in ethanol production [PMID 12231807]. There is good evidence for the existence of this pathway in poplar. First of all, when radiolabeled ethanol is applied to exised leaves, labeled acetate is produced [PMID 12231807]. This could be achieved using alcohol dehydrogenase (depicted in this pathway) or catalase as shown in ethanol degradation IV. Alcohol dehydrogenase activity can be detected in poplar leaves, stems, and roots [PMID 16665586, 16666209], indicating that this version of the pathway is likely to exist. In humans, this ethanol degradation pathway begins with conversion of ethanol to acetaldehyde by cytosolic alcohol dehydrogenase. The resulting acetaldehyde passes into the mitochondrial compartment where it is converted to acetate (by mitochondrial aldehyde dehydrogenase).. Plants have both cytosolic and mitochondrial aldehyde dehydrogenases [PMID 16656475] and it is not clear what subcellular movements of intermediate compounds occur in poplar. Experimental support for the last step in this pathway has also been obtained. Labeled TCA cycle intermediates can be identified during ethanol feeding experiments, which is consistent with the labeled acetate being converted to acetyl-CoA and then fed into primary metabolism [PMID 12231807]. Four distinct human ethanol degradation pathways have been described - three oxidative pathways and one nonoxidative pathway (see MetaCyc). The exact set of ethanol degradation mechanisms present in poplar trees have not yet been determined.

Reactions in order:
1. ethanol + NAD+ <=> acetaldehyde + NADH + H+ (EC 1.1.1.1; ALCOHOL-DEHYDROG-RXN)
   enzyme: alcohol dehydrogenase, encoded by THHALV10007838M.G, THHALV10025421M.G, THHALV10003230M.G, THHALV10007878M.G, THHALV10028003M.G, THHALV10028276M.G, THHALV10004400M.G, THHALV10018716M.G, THHALV10023526M.G, THHALV10007889M.G
2. acetaldehyde + H2O + NAD+ => acetate + NADH + 2 H+ (EC 1.2.1.3; RXN66-3)
   no enzyme is linked to this step in the database
3. coenzyme A + acetate + ATP <=> acetyl-CoA + diphosphate + AMP (EC 6.2.1.1; ACETATE--COA-LIGASE-RXN)
   enzyme: acetyl-CoA synthetase (AMP-forming), encoded by THHALV10027656M.G, THHALV10020385M.G, THHALV10011267M.G, THHALV10003719M.G

Genes (14): THHALV10007838M.G, THHALV10025421M.G, THHALV10003230M.G, THHALV10007878M.G, THHALV10028003M.G, THHALV10028276M.G, THHALV10004400M.G, THHALV10018716M.G, THHALV10023526M.G, THHALV10007889M.G, THHALV10027656M.G, THHALV10020385M.G, THHALV10011267M.G, THHALV10003719M.G
